Organism: Gallus gallus

Inferred computationally, by protein orthology, from the curated human pathway; names of forms and residue numbers follow that pathway's proteins.

Steps in order:

Reaction 1: RHOF auto-activates
RHOF:GDP [plasma membrane] + GTP [cytosol] -> RHOF:GTP [plasma membrane] + GDP [cytosol]
Catalyst: RHOF:GDP [plasma membrane], guanyl-nucleotide exchange factor activity (active unit: RHOF)
Where:
  RHOF:GDP = complex of GDP, RHOF
  RHOF:GTP = complex of GTP, RHOF
Evidence (PubMed): 7877593, 23096567
Leads to: step 3, step 2

Reaction 2: RHOF binds effectors at the plasma membrane
RHOF:GTP [plasma membrane] + RHOF effectors [cytosol] -> RHOF:GTP:RHOF effectors [plasma membrane]
Where:
  RHOF effectors = any of BAIAP2L1, BAIAP2L2, DIAPH2, FARP1, ACTB (ACTG1L), ACTN1, ADD3(2-706), AKAP12, ARHGAP1, ARHGAP39, BASP1, CAV1, DIAPH3, ESYT1, FAM169A, LMNB1, MCAM, MTMR1, POTEE (ACTG1L), RAB7A, SENP1, SLC4A7, SNAP23, STEAP3, TOR1AIP1, VAMP3, VANGL1
  DIAPH2 (as a complex) = complex of 2 DIAPH2
  DIAPH3 (as a complex) = complex of 2 DIAPH3
  RHOF:GTP:RHOF effectors = complex of RHOF:GTP, RHOF effectors
Evidence (PubMed): 21119010, 27278019, 31871319, 20233848, 25668492

Reaction 3: RHOF GAPs stimulate RHOF GTPase activity
RHOF:GTP [plasma membrane] + H2O [cytosol] -> RHOF:GDP [plasma membrane] + Pi [cytosol]
Catalyst: RHOF GAPs [cytosol], GTPase activator activity
Where:
  RHOF GAPs = any of ARHGAP1, ARHGAP5, ARHGAP12, ARHGAP21, ARHGAP33, ARHGAP39, DEPDC1B, MYO9B, PIK3R1, PIK3R2, SRGAP2, SYDE1
Evidence (PubMed): 16777452, 31871319, 27481945, 17765681

Members (37): ACTG1L, ACTN1, ADD3, AKAP12, ARHGAP1, ARHGAP12, ARHGAP21, ARHGAP33, ARHGAP39, ARHGAP5, BAIAP2L1, BAIAP2L2, BASP1, CAV1, DEPDC1B, DIAPH2, DIAPH3, ESYT1, FAM169A, FARP1, LMNB1, MCAM, MTMR1, MYO9B, PIK3R1, PIK3R2, RAB7A, RHOF, SENP1, SLC4A7, SNAP23, SRGAP2, STEAP3, SYDE1, TOR1AIP1, VAMP3, VANGL1

Name of the pathway: RHOF GTPase cycle
Reactome R-GGA-9035034

Parent pathway: RHO GTPase cycle

Evidence (PubMed): 28098758, 24622787, 19818399, 22260703